One subsystem of AGORA2 Dorea longicatena ERR1022383, a genome-scale metabolic model of Dorea longicatena ERR1022383, version 2.01: 10 reactions and 61 genes.

1. 3-deoxy-D-arabino-heptulosonate 7-phosphate synthetase, EC 4.1.2.15
   D-Erythrose 4-phosphate + H2O + Phosphoenolpyruvate → 2-Dehydro-3-deoxy-D-arabino-heptonate 7-phosphate + phosphate  (cytosol)
   Genes: unknown gene and (ERR1022383.contigs.RAST.CDS.10404 or ERR1022383.contigs.RAST.CDS.13591 or ERR1022383.contigs.RAST.CDS.10915 or ERR1022383.contigs.RAST.CDS.12341) and (ERR1022383.contigs.RAST.CDS.5590 or ERR1022383.contigs.RAST.CDS.11537 or ERR1022383.contigs.RAST.CDS.942 or ERR1022383.contigs.RAST.CDS.5523)
   MetaNetX MNXR1486

2. 3-dehydroquinate synthase, EC 4.2.3.4
   2-Dehydro-3-deoxy-D-arabino-heptonate 7-phosphate → 3-Dehydroquinate + phosphate  (cytosol)
   Genes: ERR1022383.contigs.RAST.CDS.16570 or ERR1022383.contigs.RAST.CDS.4164 or ERR1022383.contigs.RAST.CDS.12342 or ERR1022383.contigs.RAST.CDS.10403 or ERR1022383.contigs.RAST.CDS.10916
   MetaNetX MNXR1594

3. 3-dehydroquinate dehydratase, irreversible, EC 4.2.1.10
   3-Dehydroquinate → 3-Dehydroshikimate + H2O  (cytosol)
   Genes: (ERR1022383.contigs.RAST.CDS.14703 or ERR1022383.contigs.RAST.CDS.11609 or ERR1022383.contigs.RAST.CDS.5343 or ERR1022383.contigs.RAST.CDS.8882 or ERR1022383.contigs.RAST.CDS.3159) or ERR1022383.contigs.RAST.CDS.14288
   MetaNetX MNXR55233

4. shikimate dehydrogenase, EC 1.1.1.25
   3-Dehydroshikimate + H+ + NADPH ⇌ NADP+ + Shikimate  (cytosol)
   Genes: ERR1022383.contigs.RAST.CDS.16405 or (ERR1022383.contigs.RAST.CDS.8884 or ERR1022383.contigs.RAST.CDS.5340 or ERR1022383.contigs.RAST.CDS.5344 or ERR1022383.contigs.RAST.CDS.3792 or ERR1022383.contigs.RAST.CDS.11608)
   MetaNetX MNXR55917

5. shikimate kinase, EC 2.7.1.71
   ATP + Shikimate → ADP + H+ + Shikimate 5-phosphate  (cytosol)
   Genes: ERR1022383.contigs.RAST.CDS.7284 or ERR1022383.contigs.RAST.CDS.12673 or ERR1022383.contigs.RAST.CDS.10426 or ERR1022383.contigs.RAST.CDS.10872 or ERR1022383.contigs.RAST.CDS.7566 or ERR1022383.contigs.RAST.CDS.11622 or ERR1022383.contigs.RAST.CDS.8883 or ERR1022383.contigs.RAST.CDS.13734 or ERR1022383.contigs.RAST.CDS.14674
   MetaNetX MNXR4842

6. 3-phosphoshikimate 1-carboxyvinyltransferase, EC 2.5.1.19
   Phosphoenolpyruvate + Shikimate 5-phosphate ⇌ 5-O-(1-Carboxyvinyl)-3-phosphoshikimate + phosphate  (cytosol)
   Genes: ERR1022383.contigs.RAST.CDS.16583 or ERR1022383.contigs.RAST.CDS.7053 or ERR1022383.contigs.RAST.CDS.1930 or ERR1022383.contigs.RAST.CDS.11688 or ERR1022383.contigs.RAST.CDS.14053
   MetaNetX MNXR4464

7. chorismate synthase, EC 4.2.3.5
   5-O-(1-Carboxyvinyl)-3-phosphoshikimate → chorismate + phosphate  (cytosol)
   Genes: ERR1022383.contigs.RAST.CDS.6148 or ERR1022383.contigs.RAST.CDS.5319 or ERR1022383.contigs.RAST.CDS.13908 or ERR1022383.contigs.RAST.CDS.13461 or ERR1022383.contigs.RAST.CDS.8283
   MetaNetX MNXR1160

8. L-arogenate:2-oxoglutarate aminotransferase, EC 2.6.1.57
   L-Arogenate + Oxaloacetate ⇌ L-aspartate + Prephenate  (cytosol)
   Genes: (ERR1022383.contigs.RAST.CDS.2521 or ERR1022383.contigs.RAST.CDS.5587 or ERR1022383.contigs.RAST.CDS.9995 or ERR1022383.contigs.RAST.CDS.945 or ERR1022383.contigs.RAST.CDS.13590) or ERR1022383.contigs.RAST.CDS.12643
   MetaNetX MNXR8691

9. prephenate dehydratase, EC 4.2.1.51
   H+ + Prephenate → CO2 + H2O + keto-phenylpyruvate  (cytosol)
   Genes: ERR1022383.contigs.RAST.CDS.6172 or ERR1022383.contigs.RAST.CDS.5352 or ERR1022383.contigs.RAST.CDS.5527 or ERR1022383.contigs.RAST.CDS.5176 or ERR1022383.contigs.RAST.CDS.13589
   MetaNetX MNXR4404

10. Phenylalanine Transaminase, EC 2.6.1.1, 2.6.1.42, 2.6.1.5, 2.6.1.57, 2.6.1.58, 2.6.1.9
   2-Oxoglutarate + L-phenylalanine ⇌ L-glutamate + keto-phenylpyruvate  (cytosol)
   Genes: (ERR1022383.contigs.RAST.CDS.2521 or ERR1022383.contigs.RAST.CDS.9995 or ERR1022383.contigs.RAST.CDS.5587 or ERR1022383.contigs.RAST.CDS.13590 or ERR1022383.contigs.RAST.CDS.945) or (ERR1022383.contigs.RAST.CDS.12643 and (ERR1022383.contigs.RAST.CDS.5588 or ERR1022383.contigs.RAST.CDS.12193 or ERR1022383.contigs.RAST.CDS.15583 or ERR1022383.contigs.RAST.CDS.944 or ERR1022383.contigs.RAST.CDS.2522 or ERR1022383.contigs.RAST.CDS.2686))
   Rhea 25155; KEGG R00694; MetaNetX MNXR102631

Subsystem: Phenylalanine metabolism